A KEGG organism pathway
Organism: Pseudomonas luteola (Prokaryotes > Bacteria > other Gammaproteobacteria > Pseudomonas)
Projected from a reference pathway through KEGG orthologs, so not all of it need apply to this organism.

Reactions
- Succinate + Quinone => Fumarate + Hydroquinone. Quinone + Succinate <=> Hydroquinone + Fumarate (R02164, EC 1.3.5.1). Catalysed by succinate dehydrogenase flavoprotein subunit: FOB45_17975; succinate dehydrogenase iron-sulfur subunit: FOB45_17970; succinate dehydrogenase cytochrome b subunit: sdhC (FOB45_17985); succinate dehydrogenase membrane anchor subunit: sdhD (FOB45_17980).
- Ubiquinone + NADH + H+ => Ubiquinol + NAD+. Ubiquinone + NADH + H+ + 4 H+ <=> Ubiquinol + NAD+ + 4 H+ (R11945, EC 7.1.1.2). Catalysed by NADH-quinone oxidoreductase subunit A: FOB45_12500; NADH-quinone oxidoreductase subunit B: FOB45_12495; NADH-quinone oxidoreductase subunit E: nuoE (FOB45_12485); NADH-quinone oxidoreductase subunit F: FOB45_22180, nuoF (FOB45_12480); NADH-quinone oxidoreductase subunit G: nuoG (FOB45_12475); NADH-quinone oxidoreductase subunit H: nuoH (FOB45_12470); NADH-quinone oxidoreductase subunit I: nuoI (FOB45_12465); NADH-quinone oxidoreductase subunit J: FOB45_02555, nuoJ (FOB45_12460); NADH-quinone oxidoreductase subunit K: nuoK (FOB45_12455); NADH-quinone oxidoreductase subunit L: nuoL (FOB45_12450); NADH-quinone oxidoreductase subunit M: nuoM (FOB45_12445); NADH-quinone oxidoreductase subunit N: nuoN (FOB45_12440); NADH-quinone oxidoreductase subunit C/D: nuoC (FOB45_12490).

Other genes on the map
- FOB45_20980: NAD(P)/FAD-dependent oxidoreductase [K03885; EC 1.6.5.9]
- petA (FOB45_20435): ubiquinol-cytochrome c reductase iron-sulfur subunit [K00411; EC 7.1.1.8]
- FOB45_20430: cytochrome bc complex cytochrome b subunit [K00412]
- FOB45_20425: cytochrome c1 [K00413]
- cyoE (FOB45_18690): protoheme IX farnesyltransferase [K02257; EC 2.5.1.141]
- cyoD (FOB45_18685): cytochrome o ubiquinol oxidase subunit IV [K02300]
- ctaD (FOB45_03085): cytochrome c oxidase subunit I [K15408; EC 7.1.1.9]
- coxB (FOB45_03090): cytochrome c oxidase subunit II [K02275; EC 7.1.1.9]
- FOB45_18680: cytochrome o ubiquinol oxidase subunit III [K02299]
- cyoB (FOB45_18675): cytochrome o ubiquinol oxidase subunit I [K02298; EC 7.1.1.3]
- cyoB (FOB45_09375): cytochrome o ubiquinol oxidase subunit I [K02298; EC 7.1.1.3]
- cyoA (FOB45_18670): ubiquinol oxidase subunit II [K02297; EC 7.1.1.3]
- FOB45_19290: cytochrome bd-I ubiquinol oxidase subunit CydA [K00425; EC 7.1.1.7]
- FOB45_21280: cytochrome ubiquinol oxidase subunit I [K00425; EC 7.1.1.7]
- FOB45_07040: cytochrome ubiquinol oxidase subunit I [K00425; EC 7.1.1.7]
- FOB45_26090: cytochrome ubiquinol oxidase subunit I [K00425; EC 7.1.1.7]
- cydB (FOB45_19295): cytochrome d ubiquinol oxidase subunit II [K00426; EC 7.1.1.7]
- cydB (FOB45_21275): cytochrome d ubiquinol oxidase subunit II [K00426; EC 7.1.1.7]
- cydB (FOB45_07045): cytochrome d ubiquinol oxidase subunit II [K00426; EC 7.1.1.7]
- cydB (FOB45_26095): cytochrome d ubiquinol oxidase subunit II [K00426; EC 7.1.1.7]
- cydX (FOB45_19300): cytochrome bd-I oxidase subunit CydX [K00424; EC 7.1.1.7]
- FOB45_06590: cytochrome c family protein [K08738]
- atpA (FOB45_25340): F0F1 ATP synthase subunit alpha [K02111; EC 7.1.2.2, 7.2.2.1]
- atpD (FOB45_25350): F0F1 ATP synthase subunit beta [K02112; EC 7.1.2.2, 7.2.2.1]
- atpG (FOB45_25345): F0F1 ATP synthase subunit gamma [K02115]
- FOB45_25335: F0F1 ATP synthase subunit delta [K02113]
- FOB45_25355: F0F1 ATP synthase subunit epsilon [K02114]
- atpB (FOB45_25320): F0F1 ATP synthase subunit A [K02108]
- FOB45_25330: F0F1 ATP synthase subunit B [K02109]
- atpE (FOB45_25325): F0F1 ATP synthase subunit C [K02110]
- FOB45_22535: inorganic diphosphatase [K01507; EC 3.6.1.1]
- ppk1 (FOB45_23545): polyphosphate kinase 1 [K00937; EC 2.7.4.1]

Name of this pathway: Oxidative phosphorylation - Pseudomonas luteola
KEGG pathway plul00190
Class: Metabolism > Energy metabolism

Modules complete in this genome
- Cytochrome bd ubiquinol oxidase (M00153)
- NADH:quinone oxidoreductase, prokaryotes (M00144)
- Succinate dehydrogenase, prokaryotes (M00149)
- Cytochrome bc1 complex respiratory unit (M00151)
- Cytochrome c oxidase, prokaryotes (M00155)
- Cytochrome o ubiquinol oxidase (M00417)
- F-type ATPase, prokaryotes and chloroplasts (M00157)
